Polypeptide chain elongation in Phyllobacterium trifolii

Class: Protein biosynthesis. Proteins placed by automatic annotation (unreviewed entries).

Other members. Genes: efp (FHS21_003808, A0A839U985)
